DTDP-L-rhamnose biosynthesis in Lachnoclostridium phytofermentans ISDg

Class: Carbohydrate biosynthesis. Proteins placed by automatic annotation (unreviewed entries).

Member: dTDP-4-dehydrorhamnose 3,5-epimerase (EC 5.1.3.13). Genes: Cphy_3678 (A9KJK5)
  dTDP-4-dehydro-6-deoxy-alpha-D-glucose = dTDP-4-dehydro-beta-L-rhamnose [RHEA:16969]
Other members. Genes: Cphy_3679 (A9KJK6)
